Pathway: TGF-beta signaling pathway - Apaloderma vittatum (bar-tailed trogon)
KEGG pathway avit04350
Organism: Apaloderma vittatum (bar-tailed trogon) (Eukaryotes > Animals > Birds > other Telluraves)
Projected from a reference pathway through KEGG orthologs, so not all of it need apply to this organism.
Only part of this genome's gene assignments is listed here.
Class: Environmental Information Processing > Signal transduction

[Interactions and regulation (reference wiring, genes placed by orthology)]
* BMP2/BMP4/104268673 [BMP2] activates BMPR1A/BMPR1B/104278976 [ACVR1].
* BMPR1A/BMPR1B/104278976 [ACVR1] activates SMAD1/SMAD9/104277284 [SMAD5] by phosphorylation.
* BMPR1A/BMPR1B/104278976 [ACVR1] binds BMPR2/ACVR2A/104272637 [ACVR2A] and 104270726 [NEO1].
* INHBB activates BMPR1A/BMPR1B/104278976 [ACVR1].
* The complex of Fe3+ + 104281442 [TF] activates TFRC.
* Fe3+ binds 104281442 [TF].
* RGMA/RGMB binds BMPR1A/BMPR1B/104278976 [ACVR1].
* SMAD1/SMAD9/104277284 [SMAD5] activates SMAD4.
* GREM2/GREM1 inhibits BMP2 group (BMP2, BMP4, BMP5, BMP7, GDF5, 104268673 [BMP2]).
* BMP2 group activates BMPR2.
* 104272593 [NBL1] inhibits BMP2 group.
* NOG inhibits BMP2 group.
* BAMBI inhibits BMPR1A/BMPR1B/104278976 [ACVR1].
* The complex of SMAD4 + SMAD1/SMAD9/104277284 [SMAD5] induces expression of ID2.
* MAPK1 inhibits SMAD1/SMAD9/104277284 [SMAD5] and SMAD2/SMAD3.
* SMAD2/SMAD3 activates SMAD4.
* TMEM53 inhibits SMAD1/SMAD9/104277284 [SMAD5].
* THBS1 inhibits LTBP1.
* LTBP1 inhibits TGFB2/TGFB3.
* TGFB2/TGFB3 activates TGFBR2/104277934 [TGFBR2].
* TGFBR2/104277934 [TGFBR2] activates RHOA and 104268822 [PPP2C]/104269155 [PPP2C].
* 104268822 [PPP2C]/104269155 [PPP2C] activates RPS6KB1 by dephosphorylation.
* RHOA activates ROCK1.
* DCN inhibits TGFB2/TGFB3.
* BAMBI inhibits TGFBR1.
* TGFBR1 activates SMAD2/SMAD3 by phosphorylation.
* SMURF2/SMURF1 inhibits the complex of TGFBR2/104277934 [TGFBR2] + TGFBR1.
* ZFYVE16/ZFYVE9 dissociates from SMAD2/SMAD3.
* The complex of SMAD4 + SMAD2/SMAD3 activates the complex of 104268830 [TFDP1] + E2F5/E2F4 + RBL1.
* The complex of SKP1 + CUL1 inhibits SMAD2/SMAD3.
* SKI binds the complex of NCOR1 + SKIL + HDAC2/HDAC1 + SIN3A.
* The complex of SKI + NCOR1 + SKIL + HDAC2/HDAC1 + SIN3A inhibits SMAD4.
* FMOD inhibits TGFB2/TGFB3.
* LRRC32/NRROS activates TGFB2/TGFB3 by binding.
* TGIF1 inhibits SMAD2/SMAD3.
* FST inhibits INHBA/INHBB/104276010 [INHBC].
* INHBA/INHBB/104276010 [INHBC] activates ACVR2A/ACVR2B/104272637 [ACVR2A].
* INHBA/INHBB/104276010 [INHBC] inhibits TGFB2/TGFB3.
* 104279850 [LEFTY] inhibits TGFB2/TGFB3.
* BAMBI inhibits ACVR1B/104278976 [ACVR1].
* ACVR1B/104278976 [ACVR1] activates SMAD2/SMAD3 by phosphorylation.
* ACVR1B/ACVR1C activates SMAD2/SMAD3 by phosphorylation.
* The complex of SMAD4 + SMAD2/SMAD3 induces expression of 104267495 [PITX2].

[Genes]
* SKP1 (104269132): S-phase kinase-associated protein 1 [K03094]
* CUL1 (104278793): cullin-1 [K03347]
* MAPK1 (104274457): mitogen-activated protein kinase 1 [K04371; EC 2.7.11.24]
* 104268822: serine/threonine-protein phosphatase 2A catalytic subunit alpha isoform [K04382; EC 3.1.3.16]
* 104269155: serine/threonine-protein phosphatase 2A catalytic subunit beta isoform-like [K04382; EC 3.1.3.16]
* 104277934: TGF-beta receptor type-2-like [K04388; EC 2.7.11.30]
* TGFBR2 (104281295): TGF-beta receptor type-2 [K04388; EC 2.7.11.30]
* 104274984: LOW QUALITY PROTEIN: histone acetyltransferase p300-like [K04498; EC 2.3.1.48]
* CREBBP (104277213): CREB-binding protein [K04498; EC 2.3.1.48]
* SMAD2 (104269454): mothers against decapentaplegic homolog 2 [K04500]
* SMAD4 (104274580): mothers against decapentaplegic homolog 4 [K04501]
* RHOA (104269222): transforming protein RhoA [K04513]
* ROCK1 (104274400): rho-associated protein kinase 1 [K04514; EC 2.7.11.39]
* NCOR1 (104277519): nuclear receptor corepressor 1 isoform X1 [K04650]
* NOG (104277431): noggin [K04658]
* DCN (104272089): decorin [K04660]
* FST (104273551): follistatin [K04661]
* BMP4 (104271994): bone morphogenetic protein 4 [K04662]
* BMP5 (104272071): bone morphogenetic protein 5 [K04663]
* GDF5 (104271808): growth differentiation factor 5 [K04664]
* INHBA (104281226): inhibin beta A chain [K04667]
* 104279850: left-right determination factor [K04668]
* 104272637: activin receptor type-2A [K04670; EC 2.7.11.30]
* ACVR2A (104274910): activin receptor type-2A [K04670; EC 2.7.11.30]
* BMPR2 (104272837): bone morphogenetic protein receptor type-2 [K04671; EC 2.7.11.30]
* BMPR1A (104278488): bone morphogenetic protein receptor type-1A [K04673; EC 2.7.11.30]
* TGFBR1 (104276039): TGF-beta receptor type-1 [K04674; EC 2.7.11.30]
* 104278976: activin receptor type-1 [K04675; EC 2.7.11.30]
* SMAD1 (104274746): mothers against decapentaplegic homolog 1 [K04676]
* SMURF2 (104268149): E3 ubiquitin ligase SMURF1/2 [K04678; EC 2.3.2.26]
* SMURF1 (104278030): E3 ubiquitin ligase SMURF1/2 [K04678; EC 2.3.2.26]
* ZFYVE16 (104271170): zinc finger FYVE domain-containing protein 16 [K04679]
* ZFYVE9 (104275918): zinc finger FYVE domain-containing protein 9 isoform X1 [K04679]
* RBL1 (104280648): retinoblastoma-like protein 1 [K04681]
* E2F5 (104268719): transcription factor E2F5 [K04682]
* E2F4 (104274112): transcription factor E2F4 [K04682]
* 104268830: transcription factor Dp-1 isoform X1 [K04683]
* 104267495: pituitary homeobox 2 [K04686]
* 104277230: interferon gamma-like [K04687]
* RPS6KB1 (104275523): ribosomal protein S6 kinase beta [K04688; EC 2.7.11.1]
* HDAC2 (104270888): histone deacetylase 1/2 [K06067; EC 3.5.1.98]
* HDAC1 (104272814): histone deacetylase 1/2 [K06067; EC 3.5.1.98]
* TFRC (104267123): transferrin receptor protein 1 [K06503]
* 104270726: neogenin [K06766]
* FBN1 (104272314): fibrillin 1 [K06825]
* RGMB (104272877): RGM domain family member B [K06847]
* FMOD (104274158): fibromodulin [K08121]
* BAMBI (104277979): BMP and activin membrane-bound inhibitor [K10162]
* SIN3A (104271326): paired amphipathic helix protein Sin3a [K11644]
* TGFB2 (104275881): transforming growth factor beta-2 [K13376]
* TGFB3 (104277249): transforming growth factor beta-3 [K13377]
* ACVR1B (104280520): activin receptor type-1B [K13567; EC 2.7.11.30]
* ACVR1C (104275605): activin receptor type-1C [K13568; EC 2.7.11.30]
* BMPR1B (104269020): bone morphogenetic protein receptor type-1B [K13578; EC 2.7.11.30]
* ACVR2B (104278322): activin receptor type-2B [K13596; EC 2.7.11.30]
* 104281442: ovotransferrin-like [K14736]
* BMP7 (104273096): bone morphogenetic protein 7 [K16621]
* 104277284: mothers against decapentaplegic homolog 5 [K16790]
* SMAD9 (104277016): mothers against decapentaplegic homolog 9 [K16791]
* THBS1 (104275457): thrombospondin 1 [K16857]
* ID2 (104274605): DNA-binding protein inhibitor ID-2 [K17693]
* SKIL (104270501): Ski-like protein [K18499]
* TGIF1 (104279515): homeobox protein TGIF1 [K19383]
* 104272593: neuroblastoma suppressor of tumorigenicity 1 [K19558]
* LTBP1 (104279216): latent transforming growth factor beta binding protein 1 [K19559]
* 104268673: bone morphogenetic protein 2 [K21283]
* BMP2 (104277986): bone morphogenetic protein 2 [K21283]
* INHBB (104278206): inhibin beta B chain [K22687]
* 104276010: inhibin beta C chain [K22688]
* RGMA (104270807): repulsive guidance molecule A [K23096]
* GREM2 (104266989): gremlin [K23318]
* GREM1 (104271564): gremlin [K23318]
* SMAD3 (104272721): mothers against decapentaplegic homolog 3 [K23605]
* LRRC32 (104273341): transforming growth factor beta activator LRRC32 [K26316]
* NRROS (104272789): transforming growth factor beta activator LRRC33 [K26317]
* SKI (104275806): Ski oncogene [K26503]
* TMEM53 (104277338): transmembrane protein 53 [K28359]
